EMBL GEMs Marinobacter subterrani JG233: Glycine, serine, alanine, and threonine metabolism
Organism: Marinobacter subterrani JG233
3 reactions and 3 genes.
The model file names no subsystems; reactions are grouped by the subsystem or pathway that their identifiers have in BiGG, VMH, KEGG or MetaCyc, so a group may be only a fragment of its pathway.

1. HSDx, EC 1.1.1.3
   L-Homoserine + NAD+ ⇌ L-Aspartate 4-semialdehyde + H+ + NADH  (cytosol)
   Genes: WP_048495326.1

2. L-allo-Threonine Aldolase, EC 4.1.2.5
   L-Allo-threonine → Acetaldehyde + Glycine  (cytosol)
   Genes: WP_048495951.1 or WP_048497839.1

3. Threonine aldolase, EC 4.1.2.5
   L-Threonine → Acetaldehyde + Glycine  (cytosol)
   Genes: WP_048495951.1 or WP_048497839.1